Tryptophan metabolism in unclassified Ruminococcaceae (metagenomic species pangenome msp_1039)
Subsystem of Gut microbiome atlas model msp_1039, a genome-scale metabolic model of unclassified Ruminococcaceae (metagenomic species pangenome msp_1039). It holds 5 reactions.
The model file names no subsystems; reactions are grouped by the subsystem or pathway that their identifiers have in BiGG, VMH, KEGG or MetaCyc, so a group may be only a fragment of its pathway.

reaction | equation | compartment | EC | gene rule | PMID
rxn00729: N-Formylanthranilate amidohydrolase | H2O + Formylanthranilate <=> Formate + H+ + Anthranilate | cytosol | 3.5.1.9 | - | -
rxn01437: N-Formyl-L-kynurenine amidohydrolase | H2O + N-Formylkynurenine <=> Formate + H+ + L-Kynurenine | cytosol | 3.5.1.9 | - | -
rxn03362: Aryl-formylamine amidohydrolase | H2O + 5-Hydroxy-N-formylkynurenine <=> Formate + H+ + 5-Hydroxykynurenine | cytosol | 3.5.1.9 | - | -
rxn01937: Indole-3-acetaldehyde:NAD+ oxidoreductase | H2O + NAD + Indoleacetaldehyde => NADH + 2 H+ + Indoleacetate | cytosol | 1.2.1.3 | - | -
rxn03354: 5-Hydroxyindoleacetaldehyde:NAD+ oxidoreductase | H2O + NAD + 5-Hydroxyindoleacetaldehyde => NADH + 2 H+ + 5-Hydroxyindoleacetate | cytosol | 1.2.1.3 | - | -